# Secondary metabolism > terpenoids > methylerythritol phosphate (MEP) pathway > 4-hydroxy-3-methylbut-2-enyl diphosphate synthase

Organism: Trifolium pratense
Source: MapMan bin assignment (PLAZA 5.0)

Genes assigned to this bin (1):
- TPR.G11486

Identifier: 9.1.2.7
Parent bin: Secondary metabolism > terpenoids > methylerythritol phosphate (MEP) pathway
